Heme O biosynthesis in Paenalicyclobacillus macrosporangiidus

Class: Porphyrin-containing compound metabolism. Proteins placed by automatic annotation (unreviewed entries).

Sub-pathway: heme O from protoheme
Step 1 of 1: heme o synthase (EC 2.5.1.141). Genes: ctaB (SAMN05421543_101158, A0A1I7FBM1), ctaB (SAMN05421543_10262, A0A1I7G883), ctaB (SAMN05421543_12229, A0A1I7L055)
  heme b + (2E,6E)-farnesyl diphosphate + H2O = Fe(II)-heme o + diphosphate [RHEA:28070]
